# Lysine biosynthesis - Marinithermus hydrothermalis
KEGG pathway mhd00300
Organism: Marinithermus hydrothermalis (Prokaryotes > Bacteria > Deinococcota > Marinithermus)
The steps and any description are KEGG's general ones. This genome's genes are matched to them by orthology.
Class: Metabolism > Amino acid metabolism

Lysine biosynthesis, mediated by LysW, 2-aminoadipate => lysine (module M00031, complete in this genome):
1) L-2-Aminoadipate => LysW-gamma-L-alpha-aminoadipate. L-2-Aminoadipate + alpha-Aminoadipate carrier protein LysW + ATP <=> LysW-gamma-L-alpha-aminoadipate + ADP + Orthophosphate (R09775, EC 6.3.2.43). Catalysed by [lysine-biosynthesis-protein LysW]---L-2-aminoadipate ligase: Marky_0668.
2) LysW-gamma-L-alpha-aminoadipate => LysW-gamma-L-alpha-aminoadipyl 6-phosphate. LysW-gamma-L-alpha-aminoadipate + ATP <=> LysW-gamma-L-alpha-aminoadipyl 6-phosphate + ADP (R09776, EC 2.7.2.17). Catalysed by [amino group carrier protein]-L-2-aminoadipate/L-glutamate 6-kinase: Marky_0666.
3) LysW-gamma-L-alpha-aminoadipyl 6-phosphate => LysW-gamma-L-alpha-aminoadipate 6-semialdehyde. LysW-gamma-L-alpha-aminoadipyl 6-phosphate + NADPH + H+ <=> LysW-gamma-L-alpha-aminoadipate 6-semialdehyde + NADP+ + Orthophosphate (R09777, EC 1.2.1.103). Catalysed by [amino group carrier protein]-6-phospho-L-2-aminoadipate/5-phospho-L-glutamate reductase: Marky_0667.
4) LysW-gamma-L-alpha-aminoadipate 6-semialdehyde => LysW-gamma-L-lysine. LysW-gamma-L-alpha-aminoadipate 6-semialdehyde + L-Glutamate <=> LysW-gamma-L-lysine + 2-Oxoglutarate (R09778, EC 2.6.1.118). Catalysed by [amino-group carrier protein]-gamma-(L-lysyl/L-ornithyl)-L-glutamate aminotransferase: Marky_0665.
5) LysW-gamma-L-lysine => L-Lysine. LysW-gamma-L-lysine + H2O <=> L-Lysine + alpha-Aminoadipate carrier protein LysW (R09779, EC 3.5.1.130). Catalysed by [amino group carrier protein]-lysine/ornithine hydrolase: Marky_0663.

Lysine biosynthesis, 2-oxoglutarate => 2-oxoadipate (module M00433, complete in this genome):
1) 2-Oxoglutarate + Acetyl-CoA => (R)-2-Hydroxybutane-1,2,4-tricarboxylate. Acetyl-CoA + H2O + 2-Oxoglutarate <=> (R)-2-Hydroxybutane-1,2,4-tricarboxylate + CoA (R00271, EC 2.3.3.14). Catalysed by homocitrate synthase: Marky_0673.
2) (R)-2-Hydroxybutane-1,2,4-tricarboxylate <=> (Z)-But-1-ene-1,2,4-tricarboxylate. (R)-2-Hydroxybutane-1,2,4-tricarboxylate <=> (Z)-But-1-ene-1,2,4-tricarboxylate + H2O (R03444, EC 4.2.1.114). Catalysed by methanogen homoaconitase large subunit: Marky_0672; methanogen homoaconitase small subunit: Marky_0671.
3) (Z)-But-1-ene-1,2,4-tricarboxylate <=> Homoisocitrate. Homoisocitrate <=> (Z)-But-1-ene-1,2,4-tricarboxylate + H2O (R04371, EC 4.2.1.114). Catalysed by methanogen homoaconitase large subunit: Marky_0672; methanogen homoaconitase small subunit: Marky_0671.
- Alternative to steps 2-3: (R)-2-Hydroxybutane-1,2,4-tricarboxylate <=> Homoisocitrate (R09720, EC 4.2.1.114). Catalysed by methanogen homoaconitase large subunit: Marky_0672; methanogen homoaconitase small subunit: Marky_0671.
4) Homoisocitrate <=> 2-Oxoadipate. Homoisocitrate + NAD+ <=> 2-Oxoadipate + CO2 + NADH + H+ (R01934, EC 1.1.1.87). Catalysed by homoisocitrate dehydrogenase: Marky_1533.

Further reactions:
- L-Aspartate => 4-Phospho-L-aspartate. ATP + L-Aspartate <=> ADP + 4-Phospho-L-aspartate (R00480, EC 2.7.2.4). Catalysed by aspartate kinase: Marky_1492.
- 4-Phospho-L-aspartate => L-Aspartate 4-semialdehyde. L-Aspartate 4-semialdehyde + Orthophosphate + NADP+ <=> 4-Phospho-L-aspartate + NADPH + H+ (R02291, EC 1.2.1.11). Catalysed by aspartate-semialdehyde dehydrogenase: Marky_1381.
- L-Aspartate 4-semialdehyde => (2S,4S)-4-Hydroxy-2,3,4,5-tetrahydrodipicolinate. L-Aspartate 4-semialdehyde + Pyruvate <=> (2S,4S)-4-Hydroxy-2,3,4,5-tetrahydrodipicolinate + H2O (R10147, EC 4.3.3.7). Catalysed by 4-hydroxy-tetrahydrodipicolinate synthase: Marky_1261.
- meso-2,6-Diaminoheptanedioate => UDP-N-acetylmuramoyl-L-alanyl-gamma-D-glutamyl-meso-2,6-diaminopimelate. ATP + UDP-N-acetylmuramoyl-L-alanyl-D-glutamate + meso-2,6-Diaminoheptanedioate <=> ADP + Orthophosphate + UDP-N-acetylmuramoyl-L-alanyl-gamma-D-glutamyl-meso-2,6-diaminopimelate (R02788, EC 6.3.2.13). Catalysed by UDP-N-acetylmuramoyl-L-alanyl-D-glutamate--2,6-diaminopimelate ligase: Marky_0756.
- UDP-N-acetylmuramoyl-L-alanyl-gamma-D-glutamyl-meso-2,6-diaminopimelate => UDP-N-acetylmuramoyl-L-alanyl-D-glutamyl-6-carboxy-L-lysyl-D-alanyl-D-alanine. ATP + UDP-N-acetylmuramoyl-L-alanyl-gamma-D-glutamyl-meso-2,6-diaminopimelate + D-Alanyl-D-alanine <=> ADP + Orthophosphate + UDP-N-acetylmuramoyl-L-alanyl-D-glutamyl-6-carboxy-L-lysyl-D-alanyl-D-alanine (R04617, EC 6.3.2.10). Catalysed by UDP-N-acetylmuramoyl-tripeptide--D-alanyl-D-alanine ligase: Marky_1444.
- L-Homoserine <=> L-Aspartate 4-semialdehyde. L-Homoserine + NAD+ <=> L-Aspartate 4-semialdehyde + NADH + H+ (R01773, EC 1.1.1.3). Catalysed by homoserine dehydrogenase: Marky_1494.
- L-Homoserine <=> L-Aspartate 4-semialdehyde. L-Homoserine + NADP+ <=> L-Aspartate 4-semialdehyde + NADPH + H+ (R01775, EC 1.1.1.3). Catalysed by homoserine dehydrogenase: Marky_1494.

Other genes on the map:
- Marky_0669: lysine biosynthesis protein LysW [K05826]

Modules complete in this genome:
- Lysine biosynthesis, mediated by LysW, 2-aminoadipate => lysine (M00031)
- Lysine biosynthesis, 2-oxoglutarate => 2-oxoadipate (M00433)
